Pyridoxal 5'-phosphate salvage pathway

Organism: Triticum spelta subsp. spelta
Source: Plant Reactome R-TSP-1119534; GO: pyridoxal 5'-phosphate salvage (GO:0009443)

Inferred computationally, by protein orthology, from the curated rice pathway; names of forms and residue numbers follow that pathway's proteins.

Parent pathway: Cofactor biosyntheses

Steps, following the curated links (steps without a link are placed after those that make their inputs):

Reaction 1: ATP+pyridoxamine->ADP+pyridoxamine 5'-phosphate
Inputs: ATP + PXA
Outputs: PXAP + ADP
Takes place in: cytosol
Enzyme or catalyst: Homologues of pyridoxal kinase (LOC_OS12G40830.1), pyridoxal kinase activity (EC 2.7.1.35)
Where:
  PXA = pyridoxamine
  PXAP = pyridoxamine 5'-phosphate
  Homologues of pyridoxal kinase (LOC_OS12G40830.1) = any of TraesTSP5A01G063800, TraesTSP5D01G077900, TraesTSP5B01G071900
Followed by: step 2

Reaction 2: Pyridoxamine-phosphate oxidase
Inputs: PXAP + H2O + O2
Outputs: H2O2 + NH3 + PXLP
Takes place in: cytosol
Enzyme or catalyst: pyridoxal 5'-phosphate synthase, pyridoxamine phosphate oxidase activity (EC 1.4.3.5)
Where:
  PXLP = pyridoxal 5'-phosphate(2-)
  pyridoxal 5'-phosphate synthase = any of Homologues of pyridoxamine 5'-phosphate oxidase family protein (LOC_OS03G02450.1), Homologues of pyridoxamine 5'-phosphate oxidase family protein (LOC_OS10G23120.1)
  Homologues of pyridoxamine 5'-phosphate oxidase family protein (LOC_OS03G02450.1) = any of TraesTSP5A01G558600, TraesTSP4B01G386200, TraesTSP4D01G376000, TraesTSP4D01G376900, TraesTSP4B01G384800, TraesTSP5A01G557600
  Homologues of pyridoxamine 5'-phosphate oxidase family protein (LOC_OS10G23120.1) = any of TraesTSP6D01G229600, TraesTSP6A01G212800, TraesTSP6B01G281000

Reaction 3: pyridoxal 5'-phosphate synthase
Inputs: PDXP + O2
Outputs: H2O2 + PXLP
Takes place in: cytosol
Enzyme or catalyst: pyridoxal 5'-phosphate synthase, pyridoxamine phosphate oxidase activity (EC 1.4.3.5)
Where:
  PDXP = pyridoxine 5'-phosphate

Reaction 4: Pyridoxal kinase
Inputs: ATP + PXL
Outputs: ADP + PXLP
Takes place in: cytosol
Enzyme or catalyst: Homologues of pyridoxal kinase (LOC_OS12G40830.1), pyridoxal kinase activity (EC 2.7.1.35)
Where:
  PXL = pyridoxal

Genes (12): TraesTSP4B01G384800, TraesTSP4B01G386200, TraesTSP4D01G376000, TraesTSP4D01G376900, TraesTSP5A01G063800, TraesTSP5A01G557600, TraesTSP5A01G558600, TraesTSP5B01G071900, TraesTSP5D01G077900, TraesTSP6A01G212800, TraesTSP6B01G281000, TraesTSP6D01G229600